Aromatic Compound degradation in Aureimonas altamirensis DSM 21988
Subsystem of EMBL GEMs Aureimonas altamirensis DSM 21988, a genome-scale metabolic model of Aureimonas altamirensis DSM 21988. It holds 3 reactions and 1 gene.
The model file names no subsystems; reactions are grouped by the subsystem or pathway that their identifiers have in BiGG, VMH, KEGG or MetaCyc, so a group may be only a fragment of its pathway.

1. Benzoylsuccinyl-CoA thiolase
   CoA + 4 H+ + O-Succinylbenzoyl-CoA ⇌ Succinyl-CoA + Benzoyl-CoA  (cytosol)

2. Succinyl:benzoate CoA transferase
   4 H+ + Succinyl-CoA + Benzoate ⇌ Succinate + Benzoyl-CoA  (cytosol)
   Genes: WP_060609416.1

3. Succinyl:4-hydroxybenzoate CoA transferase
   4-Hydroxybenzoate + Succinyl-CoA ⇌ Succinate + 4 hydroxybenoyl CoA  (cytosol)
   Genes: WP_060609416.1